Redox Metabolism in Phycicoccus jejuensis NRRL B 24460
Subsystem of EMBL GEMs Phycicoccus jejuensis NRRL B 24460, a genome-scale metabolic model of Phycicoccus jejuensis NRRL B 24460. It holds 6 reactions and 7 genes.
The model file names no subsystems; reactions are grouped by the subsystem or pathway that their identifiers have in BiGG, VMH, KEGG or MetaCyc, so a group may be only a fragment of its pathway.

- Mycothiol (reduced) + Bimane -> 2 H+ + Bimane conjugated mycothiol (mtb) in the cytosol. BMNMSHS, no gene assigned.
- ATP + L-Cysteine + 1D-myo-inositol 2-deoxy-D-glucopyranoside -> AMP + 2 H+ + Diphosphate + Cys-1D-myo-inositol 2-deoxy-D-glucopyranoside in the cytosol. Cys-1D-myo-inositol 2-deoxy-D-glucopyranoside synthase, encoded by WP_030529219.1.
- NADP+ + 2 Mycothiol (reduced) <-> H+ + NADPH + Mycothiol (oxidized - dimer) in the cytosol. MYCTR, encoded by WP_030526697.1.
- Oxidized glutathione + 2 Mycothiol (reduced) <-> 2 Reduced glutathione + Mycothiol (oxidized - dimer) in the cytosol. MYCTR2, encoded by WP_030526697.1.
- Hydrogen peroxide + Methanol -> Formaldehyde + 2 H2O in the cytosol. Peroxidase (multiple substrates) (EC 1.11.1.7), encoded by WP_030528072.1.
- Formaldehyde + H2O + NAD+ -> Formate + 2 H+ + NADH in the cytosol. Aldehyde dehydrogenase  formaldehyde  NAD (EC 1.2.1.46), encoded by WP_030527208.1 or WP_030527715.1 or WP_030528504.1 or WP_030529614.1.

Genes: WP_030527208.1, WP_030527715.1, WP_030528504.1, WP_030529614.1, WP_030529219.1, WP_030526697.1, WP_030528072.1